DNA replication in Thioalkalivibrio sulfidiphilus HL-EbGr7

Class: Genetic information processing. Proteins placed by automatic annotation (unreviewed entries).

Member: ribonucleoside-diphosphate reductase (EC 1.17.4.1). Genes: Tgr7_2614 (B8GMA2), Tgr7_2615 (B8GMA3)
  a 2'-deoxyribonucleoside 5'-diphosphate + [thioredoxin]-disulfide + H2O = a ribonucleoside 5'-diphosphate + [thioredoxin]-dithiol [RHEA:23252]
